# Chromatin organisation > histone modifications > histone lysine methylation/demethylation > PRC2 histone methylation complex > VRN/FIS/EMF core complexes > EZ-like catalytic component (CLF,SWN,MEA)

Organism: Arabidopsis thaliana
Source: MapMan bin assignment (Mercator4 X4, Ensembl Plants 39)

Genes assigned to this bin (3):
- SWN (SET domain-containing protein)
- CLF (SET domain-containing protein)
- MEA (SET domain-containing protein)

Identifier: 12.3.3.1.1.4
Parent bin: Chromatin organisation > histone modifications > histone lysine methylation/demethylation > PRC2 histone methylation complex > VRN/FIS/EMF core complexes
